Pentose and glucuronate interconversions - Streptococcus anginosus SA1
KEGG pathway sans00040
Organism: Streptococcus anginosus SA1 (Prokaryotes > Bacteria > Bacilli > Streptococcus)
Projected from a reference pathway through KEGG orthologs, so not all of it need apply to this organism.
Class: Metabolism > Carbohydrate metabolism

Reactions:
  UDP-glucose <=> UDP-glucuronate. UDP-glucose + H2O + 2 NAD+ <=> UDP-glucuronate + 2 NADH + 2 H+ (R00286, EC 1.1.1.22). Catalysed by UDPglucose 6-dehydrogenase: DK43_00860, DK43_04910.
  D-Glucose 1-phosphate => UDP-glucose. UTP + D-Glucose 1-phosphate <=> Diphosphate + UDP-glucose (R00289, EC 2.7.7.9). Catalysed by UTP--glucose-1-phosphate uridylyltransferase: DK43_01390.
  3-Dehydro-L-gulonate 6-phosphate => L-Xylulose 5-phosphate. 3-Dehydro-L-gulonate 6-phosphate + H+ <=> L-Xylulose 5-phosphate + CO2 (R07125, EC 4.1.1.85). Catalysed by 3-dehydro-L-gulonate-6-phosphate decarboxylase: ulaD (DK43_09060).
  D-Ribulose 5-phosphate <=> D-Xylulose 5-phosphate (R01529, EC 5.1.3.1). Catalysed by ribulose-phosphate 3-epimerase: DK43_01305.
  L-Ribulose 5-phosphate <=> L-Xylulose 5-phosphate (R03244, EC 5.1.3.22). Catalysed by L-ribulose-5-phosphate 3-epimerase: DK43_09055.
  L-Ribulose 5-phosphate <=> D-Xylulose 5-phosphate (R05850, EC 5.1.3.4). Catalysed by L-ribulose-5-phosphate 4-epimerase: araD (DK43_09050).
